Organism: Roseinatronobacter thiooxidans. Proteins placed by automatic annotation (unreviewed entries).

Sub-pathway: XMP from IMP
Step 1 of 1: IMP dehydrogenase (EC 1.1.1.205). Genes: guaB (LY56_00197, A0A2W7R1Q8)
  IMP + NAD(+) + H2O = XMP + NADH + H(+) [RHEA:11708]

Pathway: XMP biosynthesis via de novo pathway (purine metabolism) in Roseinatronobacter thiooxidans.
